Organism: Oryza sativa Kitaake
Source: MapMan bin assignment (PLAZA 5.0)

Large subunit gamma (2):
OsKitaake06g048200, OsKitaake02g373600

Large subunit beta (1):
OsKitaake03g181300

Medium subunit mu (2):
OsKitaake05g246200 OsKitaake01g294400

Small subunit sigma (2):
OsKitaake03g364000, OsKitaake03g386600

MapMan bin: Vesicle trafficking > post-Golgi trafficking > clathrin coated vesicle (CCV) machinery > AP-1 trans-Golgi network cargo adaptor complex
Identifier: 22.3.1.2
Parent bin: Vesicle trafficking > post-Golgi trafficking > clathrin coated vesicle (CCV) machinery
Child terms with annotated genes: Vesicle trafficking > post-Golgi trafficking > clathrin coated vesicle (CCV) machinery > AP-1 trans-Golgi network cargo adaptor complex > large subunit gamma (AP1G) (2); Vesicle trafficking > post-Golgi trafficking > clathrin coated vesicle (CCV) machinery > AP-1 trans-Golgi network cargo adaptor complex > large subunit beta (AP1/2B) (1); Vesicle trafficking > post-Golgi trafficking > clathrin coated vesicle (CCV) machinery > AP-1 trans-Golgi network cargo adaptor complex > medium subunit mu (AP1M) (2); Vesicle trafficking > post-Golgi trafficking > clathrin coated vesicle (CCV) machinery > AP-1 trans-Golgi network cargo adaptor complex > small subunit sigma (AP1S) (2)
